Chondroitin sulfate biosynthesis in Takifugu flavidus

Class: Glycan metabolism. Proteins placed by automatic annotation (unreviewed entries).

Member: protein xylosyltransferase (EC 2.4.2.26). Genes: D4764_06G0001270 (A0A5C6MYS3), D4764_18G0004150 (A0A5C6NSL5), D4764_18G0011860 (A0A5C6NWI7)
  L-seryl-[protein] + UDP-alpha-D-xylose = 3-O-(beta-D-xylosyl)-L-seryl-[protein] + UDP + H(+) [RHEA:50192]
